5-phospho-alpha-D-ribose 1-diphosphate biosynthesis in Nocardioides guangzhouensis

Class: Metabolic intermediate biosynthesis. Proteins placed by automatic annotation (unreviewed entries).

Sub-pathway: 5-phospho-alpha-D-ribose 1-diphosphate from D-ribose 5-phosphate (route I)
Step 1 of 1: ribose-phosphate diphosphokinase (EC 2.7.6.1). Genes: prs (EKO23_12370, A0A4Q4ZDY7)
  D-ribose 5-phosphate + ATP = 5-phospho-alpha-D-ribose 1-diphosphate + AMP + H(+) [RHEA:15609]
